Organism: Zhengella mangrovi. Proteins placed by automatic annotation (unreviewed entries).

Sub-pathway: UDP-N-acetyl-alpha-D-glucosamine from N-acetyl-alpha-D-glucosamine 1-phosphate
Step 1 of 1: UDP-N-acetylglucosamine diphosphorylase (EC 2.7.7.23); glucosamine-1-phosphate N-acetyltransferase (EC 2.3.1.157). Genes: glmU (CSC94_03895, A0A2G1QQU5)
  N-acetyl-alpha-D-glucosamine 1-phosphate + UTP + H(+) = UDP-N-acetyl-alpha-D-glucosamine + diphosphate [RHEA:13509]
  alpha-D-glucosamine 1-phosphate + acetyl-CoA = N-acetyl-alpha-D-glucosamine 1-phosphate + CoA + H(+) [RHEA:13725]

Pathway: UDP-N-acetyl-alpha-D-glucosamine biosynthesis (nucleotide-sugar biosynthesis) in Zhengella mangrovi.
